Fatty acid beta-oxidation in Falsigemmobacter intermedius

Class: Lipid metabolism. Proteins placed by automatic annotation (unreviewed entries).

Member: 3-hydroxyacyl-CoA dehydrogenase (EC 1.1.1.35). Genes: EP867_11695 (A0A3S3UFB5), EP867_04270 (A0A3S3UHJ7), fadB (EP867_12275, A0A3S3YHH1), EP867_09050 (A0A444MC54)
  a (3S)-3-hydroxyacyl-CoA + NAD(+) = a 3-oxoacyl-CoA + NADH + H(+) [RHEA:22432]
Other members. Genes: EP867_06295 (A0A3S3UZV3), EP867_09395 (A0A444MBM7)
